Purine metabolism - Acropora millepora
KEGG pathway amil00230
Organism: Acropora millepora (Eukaryotes > Animals > other Eumetazoa > Cnidarians)
Genes are placed on KEGG's reference pathway by orthology. The organism may not use every step.
Class: Metabolism > Nucleotide metabolism

[De novo purine biosynthesis, PRPP + glutamine => IMP (module M00048, complete in this genome)]
Step 1: 5-Phospho-alpha-D-ribose 1-diphosphate + L-Glutamine => 5-Phosphoribosylamine. 5-Phosphoribosylamine + Diphosphate + L-Glutamate <=> L-Glutamine + 5-Phospho-alpha-D-ribose 1-diphosphate + H2O (R01072, EC 2.4.2.14). Catalysed by amidophosphoribosyltransferase: 114970395.
Step 2: 5-Phosphoribosylamine => 5'-Phosphoribosylglycinamide. ATP + 5-Phosphoribosylamine + Glycine <=> ADP + Orthophosphate + 5'-Phosphoribosylglycinamide (R04144, EC 6.3.4.13). Catalysed by phosphoribosylamine--glycine ligase / phosphoribosylglycinamide formyltransferase / phosphoribosylformylglycinamidine cyclo-ligase: 114954638.
Step 3: 5'-Phosphoribosylglycinamide => 5'-Phosphoribosyl-N-formylglycinamide. 10-Formyltetrahydrofolate + 5'-Phosphoribosylglycinamide <=> Tetrahydrofolate + 5'-Phosphoribosyl-N-formylglycinamide (R04325, EC 2.1.2.2). Catalysed by phosphoribosylamine--glycine ligase / phosphoribosylglycinamide formyltransferase / phosphoribosylformylglycinamidine cyclo-ligase: 114954638.
Step 4: 5'-Phosphoribosyl-N-formylglycinamide => 2-(Formamido)-N1-(5'-phosphoribosyl)acetamidine. ATP + 5'-Phosphoribosyl-N-formylglycinamide + L-Glutamine + H2O <=> ADP + Orthophosphate + 2-(Formamido)-N1-(5'-phosphoribosyl)acetamidine + L-Glutamate (R04463, EC 6.3.5.3). Catalysed by phosphoribosylformylglycinamidine synthase: 114948435.
Step 5: 2-(Formamido)-N1-(5'-phosphoribosyl)acetamidine => Aminoimidazole ribotide. ATP + 2-(Formamido)-N1-(5'-phosphoribosyl)acetamidine <=> ADP + Orthophosphate + Aminoimidazole ribotide (R04208, EC 6.3.3.1). Catalysed by phosphoribosylamine--glycine ligase / phosphoribosylglycinamide formyltransferase / phosphoribosylformylglycinamidine cyclo-ligase: 114954638.
Step 6: Aminoimidazole ribotide => 5-Carboxyamino-1-(5-phospho-D-ribosyl)imidazole. Reaction R07404. No gene is listed for this step.
Step 7: 5-Carboxyamino-1-(5-phospho-D-ribosyl)imidazole <=> 1-(5-Phospho-D-ribosyl)-5-amino-4-imidazolecarboxylate. Reaction R07405. No gene is listed for this step.
- Alternative to steps 6-7: Aminoimidazole ribotide <=> 1-(5-Phospho-D-ribosyl)-5-amino-4-imidazolecarboxylate. 1-(5-Phospho-D-ribosyl)-5-amino-4-imidazolecarboxylate <=> Aminoimidazole ribotide + CO2 (R04209, EC 4.1.1.21). Catalysed by phosphoribosylaminoimidazole carboxylase / phosphoribosylaminoimidazole-succinocarboxamide synthase: 114970396.
Step 8: 1-(5-Phospho-D-ribosyl)-5-amino-4-imidazolecarboxylate <=> 1-(5'-Phosphoribosyl)-5-amino-4-(N-succinocarboxamide)-imidazole. ATP + 1-(5-Phospho-D-ribosyl)-5-amino-4-imidazolecarboxylate + L-Aspartate <=> ADP + Orthophosphate + 1-(5'-Phosphoribosyl)-5-amino-4-(N-succinocarboxamide)-imidazole (R04591, EC 6.3.2.6). Catalysed by phosphoribosylaminoimidazole carboxylase / phosphoribosylaminoimidazole-succinocarboxamide synthase: 114970396.
Step 9: 1-(5'-Phosphoribosyl)-5-amino-4-(N-succinocarboxamide)-imidazole <=> 1-(5'-Phosphoribosyl)-5-amino-4-imidazolecarboxamide. 1-(5'-Phosphoribosyl)-5-amino-4-(N-succinocarboxamide)-imidazole <=> Fumarate + 1-(5'-Phosphoribosyl)-5-amino-4-imidazolecarboxamide (R04559, EC 4.3.2.2). Catalysed by adenylosuccinate lyase: 114976675.
Step 10: 1-(5'-Phosphoribosyl)-5-amino-4-imidazolecarboxamide => 1-(5'-Phosphoribosyl)-5-formamido-4-imidazolecarboxamide. 10-Formyltetrahydrofolate + 1-(5'-Phosphoribosyl)-5-amino-4-imidazolecarboxamide <=> Tetrahydrofolate + 1-(5'-Phosphoribosyl)-5-formamido-4-imidazolecarboxamide (R04560, EC 2.1.2.3). Catalysed by phosphoribosylaminoimidazolecarboxamide formyltransferase / IMP cyclohydrolase: 114956297.
Step 11: 1-(5'-Phosphoribosyl)-5-formamido-4-imidazolecarboxamide <=> IMP. IMP + H2O <=> 1-(5'-Phosphoribosyl)-5-formamido-4-imidazolecarboxamide (R01127, EC 3.5.4.10). Catalysed by phosphoribosylaminoimidazolecarboxamide formyltransferase / IMP cyclohydrolase: 114956297.

[Adenine ribonucleotide degradation, AMP => Urate (module M00958, complete in this genome)]
Step 1: AMP => IMP. AMP + H2O <=> IMP + Ammonia (R00181, EC 3.5.4.6). Catalysed by AMP deaminase: 114969900, 122961625.
Step 2: IMP => Inosine. IMP + H2O <=> Inosine + Orthophosphate (R01126, EC 3.1.3.5). Catalysed by 5'-nucleotidase: 114955557, 114956311; 5'-nucleotidase: 114949936, 114953096.
Step 3: From the substrate of step 1: AMP => Adenosine. AMP + H2O <=> Adenosine + Orthophosphate (R00183, EC 3.1.3.5). Catalysed by 5'-nucleotidase: 114955557, 114956311; 5'-nucleotidase: 114949936, 114953096.
Step 4: Adenosine => Inosine. Adenosine + H2O <=> Inosine + Ammonia (R01560, EC 3.5.4.4). Catalysed by adenosine deaminase: 114970870; purine-nucleoside/S-methyl-5'-thioadenosine phosphorylase / adenosine deaminase: 114960329.
Step 5: Inosine <=> Hypoxanthine. Inosine + Orthophosphate <=> Hypoxanthine + alpha-D-Ribose 1-phosphate (R01863, EC 2.4.2.1). Catalysed by purine-nucleoside phosphorylase: 114962127; purine-nucleoside/S-methyl-5'-thioadenosine phosphorylase / adenosine deaminase: 114960329.
Step 6: Hypoxanthine => Xanthine. Hypoxanthine + NAD+ + H2O <=> Xanthine + NADH + H+ (R01768, EC 1.17.1.4). Catalysed by xanthine dehydrogenase/oxidase: 114963640, 114975650, 114975704. Alternatively: Hypoxanthine + Oxygen + H2O <=> Xanthine + Hydrogen peroxide (R01769, EC 1.17.3.2). Catalysed by xanthine dehydrogenase/oxidase: 114963640, 114975650, 114975704.
Step 7: Xanthine => Urate. Xanthine + NAD+ + H2O <=> Urate + NADH + H+ (R02103, EC 1.17.1.4). Catalysed by xanthine dehydrogenase/oxidase: 114963640, 114975650, 114975704. Alternatively: Xanthine + H2O + Oxygen <=> Urate + Hydrogen peroxide (R02107, EC 1.17.3.2). Catalysed by xanthine dehydrogenase/oxidase: 114963640, 114975650, 114975704.

[Adenine ribonucleotide biosynthesis, IMP => ADP,ATP (module M00049, complete in this genome)]
Step 1: IMP => N6-(1,2-Dicarboxyethyl)-AMP. GTP + IMP + L-Aspartate <=> GDP + Orthophosphate + N6-(1,2-Dicarboxyethyl)-AMP (R01135, EC 6.3.4.4). Catalysed by adenylosuccinate synthase: 114946789.
Step 2: N6-(1,2-Dicarboxyethyl)-AMP => AMP. N6-(1,2-Dicarboxyethyl)-AMP <=> Fumarate + AMP (R01083, EC 4.3.2.2). Catalysed by adenylosuccinate lyase: 114976675.
Step 3: AMP <=> ADP. ATP + AMP <=> 2 ADP (R00127, EC 2.7.4.3). Catalysed by adenylate kinase: 114947491, 114950996, 114968926; adenylate kinase: 114953834; adenylate/nucleoside-diphosphate kinase: 114959684. Alternatively: Nucleoside triphosphate + AMP <=> NDP + ADP (R00333, EC 2.7.4.10). Catalysed by nucleoside-triphosphate--adenylate kinase: 114971884.
Step 4: ADP <=> ATP. ATP + NDP <=> ADP + Nucleoside triphosphate (R00331, EC 2.7.4.6). Catalysed by nucleoside-diphosphate kinase: 114953545, 114957918, 114960342; adenylate/nucleoside-diphosphate kinase: 114959684.

[Guanine ribonucleotide biosynthesis, IMP => GDP,GTP (module M00050, complete in this genome)]
Step 1: IMP => Xanthosine 5'-phosphate. IMP + NAD+ + H2O <=> Xanthosine 5'-phosphate + NADH + H+ (R01130, EC 1.1.1.205). Catalysed by IMP dehydrogenase: 114959958, 114976024.
Step 2: Xanthosine 5'-phosphate => GMP. ATP + Xanthosine 5'-phosphate + Ammonia <=> AMP + Diphosphate + GMP (R01230, EC 6.3.5.2). Catalysed by GMP synthase (glutamine-hydrolysing): 114967504. Alternatively: ATP + Xanthosine 5'-phosphate + L-Glutamine + H2O <=> AMP + Diphosphate + GMP + L-Glutamate (R01231, EC 6.3.5.2). Catalysed by GMP synthase (glutamine-hydrolysing): 114967504.
Step 3: GMP <=> GDP. ATP + GMP <=> ADP + GDP (R00332, EC 2.7.4.8). Catalysed by guanylate kinase: 114966854, 122948470.
Step 4: GDP <=> GTP. ATP + GDP <=> ADP + GTP (R00330, EC 2.7.4.6). Catalysed by nucleoside-diphosphate kinase: 114953545, 114957918, 114960342; adenylate/nucleoside-diphosphate kinase: 114959684.

[Guanine ribonucleotide degradation, GMP => Urate (module M00959, complete in this genome)]
Step 1: GMP => Guanosine. GMP + H2O <=> Guanosine + Orthophosphate (R01227, EC 3.1.3.5). Catalysed by 5'-nucleotidase: 114955557, 114956311; 5'-nucleotidase: 114949936, 114953096.
Step 2: Guanosine <=> Guanine. Guanosine + Orthophosphate <=> Guanine + alpha-D-Ribose 1-phosphate (R02147, EC 2.4.2.1). Catalysed by purine-nucleoside phosphorylase: 114962127; purine-nucleoside/S-methyl-5'-thioadenosine phosphorylase / adenosine deaminase: 114960329.
Step 3: Guanine => Xanthine. Guanine + H2O <=> Xanthine + Ammonia (R01676, EC 3.5.4.3). Catalysed by guanine deaminase: 114975929.
Step 4: Xanthine => Urate. Reaction R02103 (114963640, 114975650, 114975704), as in step 7 of module M00958. Alternatively: Reaction R02107 (114963640, 114975650, 114975704), as in step 7 of module M00958.

[Deoxyribonucleotide biosynthesis, ADP/GDP/CDP/UDP => dATP/dGTP/dCTP/dUTP (module M00053, complete in this genome)]
Step 1: ADP => dADP. dADP + Thioredoxin disulfide + H2O <=> Thioredoxin + ADP (R02017, EC 1.17.4.1). Catalysed by ribonucleoside-diphosphate reductase subunit M1: 114955645; ribonucleoside-diphosphate reductase subunit M2: 114960385.
Step 2: dADP <=> dATP. ATP + dADP <=> ADP + dATP (R01137, EC 2.7.4.6). Catalysed by nucleoside-diphosphate kinase: 114953545, 114957918, 114960342; adenylate/nucleoside-diphosphate kinase: 114959684.
Step 3: New starting compound: GDP => dGDP. dGDP + Thioredoxin disulfide + H2O <=> GDP + Thioredoxin (R02019, EC 1.17.4.1). Catalysed by ribonucleoside-diphosphate reductase subunit M1: 114955645; ribonucleoside-diphosphate reductase subunit M2: 114960385.
Step 4: dGDP <=> dGTP. ATP + dGDP <=> ADP + dGTP (R01857, EC 2.7.4.6). Catalysed by nucleoside-diphosphate kinase: 114953545, 114957918, 114960342; adenylate/nucleoside-diphosphate kinase: 114959684.
Step 5: New starting compound: CDP => dCDP. dCDP + Thioredoxin disulfide + H2O <=> Thioredoxin + CDP (R02024, EC 1.17.4.1). Catalysed by ribonucleoside-diphosphate reductase subunit M1: 114955645; ribonucleoside-diphosphate reductase subunit M2: 114960385.
Step 6: dCDP => dCTP. ATP + dCDP <=> ADP + dCTP (R02326, EC 2.7.4.6). Catalysed by nucleoside-diphosphate kinase: 114953545, 114957918, 114960342; adenylate/nucleoside-diphosphate kinase: 114959684.
Step 7: New starting compound: UDP => dUDP. dUDP + Thioredoxin disulfide + H2O <=> Thioredoxin + UDP (R02018, EC 1.17.4.1). Catalysed by ribonucleoside-diphosphate reductase subunit M1: 114955645; ribonucleoside-diphosphate reductase subunit M2: 114960385.
Step 8: dUDP => dUTP. ATP + dUDP <=> ADP + dUTP (R02331, EC 2.7.4.6). Catalysed by nucleoside-diphosphate kinase: 114953545, 114957918, 114960342; adenylate/nucleoside-diphosphate kinase: 114959684.

[Purine degradation, xanthine => urea (module M00546, partly present)]
Step 1: Xanthine => Urate. Reaction R02103 (114963640, 114975650, 114975704), as in step 7 of module M00958. Alternatively: Reaction R02107 (114963640, 114975650, 114975704), as in step 7 of module M00958.
Step 2: Urate => 5-Hydroxyisourate. Urate + Oxygen + H2O <=> 5-Hydroxyisourate + Hydrogen peroxide (R02106, EC 1.7.3.3). Catalysed by urate oxidase: 114976626.
Step 3: 5-Hydroxyisourate => 5-Hydroxy-2-oxo-4-ureido-2,5-dihydro-1H-imidazole-5-carboxylate. Reaction R06601. No gene is listed for this step.
Step 4: 5-Hydroxy-2-oxo-4-ureido-2,5-dihydro-1H-imidazole-5-carboxylate => (S)-Allantoin. 5-Hydroxy-2-oxo-4-ureido-2,5-dihydro-1H-imidazole-5-carboxylate <=> (S)-Allantoin + CO2 (R06604, EC 4.1.1.97). Catalysed by 2-oxo-4-hydroxy-4-carboxy-5-ureidoimidazoline decarboxylase: 122959594.
Step 5: (S)-Allantoin <=> Allantoate. (S)-Allantoin + H2O <=> Allantoate (R02425, EC 3.5.2.5). Catalysed by allantoinase: 114970925.
Step 6: Allantoate <=> Urea. Allantoate + H2O <=> (S)-Ureidoglycolate + Urea (R02422, EC 3.5.3.4). Catalysed by allantoicase: 114970181.

[Further reactions]
- D-Ribose 5-phosphate => 5-Phospho-alpha-D-ribose 1-diphosphate. ATP + D-Ribose 5-phosphate <=> AMP + 5-Phospho-alpha-D-ribose 1-diphosphate (R01049, EC 2.7.6.1). Catalysed by ribose-phosphate pyrophosphokinase: 114950737.
- 1-(5'-Phosphoribosyl)-5-amino-4-imidazolecarboxamide <=> 5-Amino-4-imidazolecarboxyamide. 1-(5'-Phosphoribosyl)-5-amino-4-imidazolecarboxamide + Diphosphate <=> 5-Amino-4-imidazolecarboxyamide + 5-Phospho-alpha-D-ribose 1-diphosphate (R04378, EC 2.4.2.7). Catalysed by adenine phosphoribosyltransferase: 114952660.
- Hypoxanthine => IMP. IMP + Diphosphate <=> Hypoxanthine + 5-Phospho-alpha-D-ribose 1-diphosphate (R01132, EC 2.4.2.8). Catalysed by hypoxanthine phosphoribosyltransferase: 114971450.
- Adenine <=> Deoxyadenosine. Deoxyadenosine + Orthophosphate <=> Adenine + 2-Deoxy-D-ribose 1-phosphate (R02557, EC 2.4.2.1). Catalysed by purine-nucleoside phosphorylase: 114962127.
- dAMP <=> dADP. ATP + dAMP <=> ADP + dADP (R01547, EC 2.7.4.3). Catalysed by adenylate kinase: 114947491, 114950996, 114968926; adenylate kinase: 114953834; adenylate/nucleoside-diphosphate kinase: 114959684.
- dAMP <=> Deoxyadenosine. dAMP + H2O <=> Deoxyadenosine + Orthophosphate (R02088, EC 3.1.3.5, 3.1.3.89). Catalysed by 5'-nucleotidase: 114955557, 114956311; 5'-deoxynucleotidase: 114951275, 122956968; 5'-nucleotidase: 114949936, 114953096.
- Deoxyadenosine => Deoxyinosine. Deoxyadenosine + H2O <=> Deoxyinosine + Ammonia (R02556, EC 3.5.4.4). Catalysed by adenosine deaminase: 114970870.
- Deoxyinosine <=> Hypoxanthine. Deoxyinosine + Orthophosphate <=> Hypoxanthine + 2-Deoxy-D-ribose 1-phosphate (R02748, EC 2.4.2.1). Catalysed by purine-nucleoside phosphorylase: 114962127.
- Adenine => 8-Hydroxyadenine. Adenine + NAD+ + H2O <=> 8-Hydroxyadenine + NADH + H+ (R12987, EC 1.17.1.4). Catalysed by xanthine dehydrogenase/oxidase: 114963640, 114975650, 114975704.
- 8-Hydroxyadenine => 2,8-Dihydroxyadenine. 8-Hydroxyadenine + NAD+ + H2O <=> 2,8-Dihydroxyadenine + NADH + H+ (R12988, EC 1.17.1.4). Catalysed by xanthine dehydrogenase/oxidase: 114963640, 114975650, 114975704.
- 8-Hydroxyadenine => 2,8-Dihydroxyadenine. 8-Hydroxyadenine + H2O + Oxygen <=> 2,8-Dihydroxyadenine + Hydrogen peroxide (R12990, EC 1.17.3.2). Catalysed by xanthine dehydrogenase/oxidase: 114963640, 114975650, 114975704.
- Adenine => 8-Hydroxyadenine. Adenine + H2O + Oxygen <=> 8-Hydroxyadenine + Hydrogen peroxide (R12989, EC 1.17.3.2). Catalysed by xanthine dehydrogenase/oxidase: 114963640, 114975650, 114975704.
- AMP <=> Adenine. AMP + Diphosphate <=> Adenine + 5-Phospho-alpha-D-ribose 1-diphosphate (R00190, EC 2.4.2.7). Catalysed by adenine phosphoribosyltransferase: 114952660.
- Adenosine <=> AMP. ATP + Adenosine <=> ADP + AMP (R00185, EC 2.7.1.20). Catalysed by adenosine kinase: 114976571.
- Adenosine <=> Adenine. Adenosine + Orthophosphate <=> Adenine + alpha-D-Ribose 1-phosphate (R01561, EC 2.4.2.1). Catalysed by purine-nucleoside phosphorylase: 114962127; purine-nucleoside/S-methyl-5'-thioadenosine phosphorylase / adenosine deaminase: 114960329.
- Xanthine => Xanthosine 5'-phosphate. Xanthosine 5'-phosphate + Diphosphate <=> Xanthine + 5-Phospho-alpha-D-ribose 1-diphosphate (R02142, EC 2.4.2.8). Catalysed by hypoxanthine phosphoribosyltransferase: 114971450.
- Xanthosine 5'-phosphate => Xanthosine. Xanthosine 5'-phosphate + H2O <=> Xanthosine + Orthophosphate (R02719, EC 3.1.3.5). Catalysed by 5'-nucleotidase: 114955557, 114956311; 5'-nucleotidase: 114949936, 114953096.
- Xanthosine <=> Xanthine. Xanthosine + Orthophosphate <=> Xanthine + alpha-D-Ribose 1-phosphate (R02297, EC 2.4.2.1). Catalysed by purine-nucleoside phosphorylase: 114962127.
- Urea => HCO3- + Ammonia. Urea + 2 H2O <=> HCO3- + 2 Ammonia (R13420, EC 3.5.1.5). Catalysed by urease: 114967511.
- ADP => AMP. ADP + H2O <=> AMP + Orthophosphate (R00122, EC 3.6.1.5). Catalysed by apyrase: 114969897, 114969898, 114976634.
- P1,P4-Bis(5'-adenosyl)tetraphosphate => ATP. P1,P4-Bis(5'-adenosyl)tetraphosphate + H2O <=> ATP + AMP (R00184, EC 3.6.1.17). Catalysed by bis(5'-nucleosidyl)-tetraphosphatase: 114959385.
- ATP => ADP. ATP + H2O <=> ADP + Orthophosphate (R00086, EC 3.6.1.15, 3.6.1.5). Catalysed by apyrase: 114969897, 114969898, 114976634; nucleoside-triphosphatase: 114955573.
- ATP => AMP. ATP + H2O <=> AMP + Diphosphate (R00087, EC 3.6.1.9). Catalysed by ectonucleotide pyrophosphatase/phosphodiesterase family member 1/3: 114952900.
- ATP => 3',5'-Cyclic AMP. ATP <=> 3',5'-Cyclic AMP + Diphosphate (R00089, EC 4.6.1.1). Catalysed by adenylate cyclase 5: 114970122; adenylate cyclase 9: 114950775; adenylate cyclase 10: 114956798, 122947916.
- 3',5'-Cyclic AMP => AMP. 3',5'-Cyclic AMP + H2O <=> AMP (R00191, EC 3.1.4.17, 3.1.4.53). Catalysed by cAMP-specific phosphodiesterase 4: 114971705; dual 3',5'-cyclic-AMP and -GMP phosphodiesterase 11: 114955311, 114955658; calcium/calmodulin-dependent 3',5'-cyclic nucleotide phosphodiesterase: 114961692; cGMP-dependent 3',5'-cyclic phosphodiesterase: 114971581; high affinity cAMP-specific and IBMX-insensitive 3',5'-cyclic phosphodiesterase 8: 114964796, 122961276; cAMP and cAMP-inhibited cGMP 3',5'-cyclic phosphodiesterase 10: 114948070, 114965599; cGMP-inhibited 3',5'-cyclic phosphodiesterase A: 114958464.
- GMP => IMP. IMP + Ammonia + NADP+ <=> GMP + NADPH + H+ (R01134, EC 1.7.1.7). Catalysed by GMP reductase: 114954176.
- Guanine => GMP. GMP + Diphosphate <=> Guanine + 5-Phospho-alpha-D-ribose 1-diphosphate (R01229, EC 2.4.2.8). Catalysed by hypoxanthine phosphoribosyltransferase: 114971450.
- GDP => GMP. GDP + H2O <=> GMP + Orthophosphate (R00328, EC 3.6.1.5, 3.6.1.6). Catalysed by apyrase: 114969897, 114969898, 114976634; ectonucleoside triphosphate diphosphohydrolase 5/6: 114957168; soluble calcium-activated nucleotidase 1: 114969551; ectonucleoside triphosphate diphosphohydrolase 4: 114961104.
- dGTP => dGMP. dGTP + H2O <=> dGMP + Diphosphate (R01855, EC 3.6.1.-). Catalysed by XTP/dITP diphosphohydrolase: 114969150.
- dGMP <=> Deoxyguanosine. dGMP + H2O <=> Deoxyguanosine + Orthophosphate (R01968, EC 3.1.3.5, 3.1.3.89). Catalysed by 5'-nucleotidase: 114955557, 114956311; 5'-deoxynucleotidase: 114951275, 122956968; 5'-nucleotidase: 114949936, 114953096.
- dGMP <=> dGDP. ATP + dGMP <=> ADP + dGDP (R02090, EC 2.7.4.8). Catalysed by guanylate kinase: 114966854, 122948470.
- N6-Succino-2-amino-2'-deoxyadenylate => dZMP. N6-Succino-2-amino-2'-deoxyadenylate <=> dZMP + Fumarate (R12851, EC 4.3.2.2). Catalysed by adenylosuccinate lyase: 114976675.
- dZMP => dZDP. dZMP + ATP <=> dZDP + ADP (R12852, EC 2.7.4.8). Catalysed by guanylate kinase: 114966854, 122948470.
- dZDP => dZTP. dZDP + ATP <=> dZTP + ADP (R12853, EC 2.7.4.6). Catalysed by nucleoside-diphosphate kinase: 114953545, 114957918, 114960342.
- Deoxyguanosine <=> Guanine. Deoxyguanosine + Orthophosphate <=> Guanine + 2-Deoxy-D-ribose 1-phosphate (R01969, EC 2.4.2.1). Catalysed by purine-nucleoside phosphorylase: 114962127.
- GTP => GDP. GTP + H2O <=> GDP + Orthophosphate (R00335, EC 3.6.1.5). Catalysed by apyrase: 114969897, 114969898, 114976634.
- GTP => GMP. GTP + H2O <=> GMP + Diphosphate (R00426, EC 3.6.1.9). Catalysed by ectonucleotide pyrophosphatase/phosphodiesterase family member 1/3: 114952900.
- Guanosine 3'-diphosphate 5'-triphosphate <=> Guanosine 3',5'-bis(diphosphate). Guanosine 3'-diphosphate 5'-triphosphate + H2O <=> Guanosine 3',5'-bis(diphosphate) + Orthophosphate (R03409, EC 3.6.1.11). Catalysed by exopolyphosphatase: 114961814.
- GTP => 3',5'-Cyclic GMP. GTP <=> 3',5'-Cyclic GMP + Diphosphate (R00434, EC 4.6.1.1, 4.6.1.2). Catalysed by guanylate cyclase, other: 114948250, 114949602, 114959424, 114959433, 114964613, 122964793; adenylate cyclase 5: 114970122; adenylate cyclase 9: 114950775; adenylate cyclase 10: 114956798, 122947916; guanylate cyclase soluble subunit beta: 114960930.
- 3',5'-Cyclic GMP => GMP. 3',5'-Cyclic GMP + H2O <=> GMP (R01234, EC 3.1.4.17, 3.1.4.35). Catalysed by dual 3',5'-cyclic-AMP and -GMP phosphodiesterase 11: 114955311, 114955658; calcium/calmodulin-dependent 3',5'-cyclic nucleotide phosphodiesterase: 114961692; retinal rod rhodopsin-sensitive cGMP 3',5'-cyclic phosphodiesterase subunit delta: 114965539; high affinity cGMP-specific 3',5'-cyclic phosphodiesterase 9: 114965514; cGMP-specific 3',5'-cyclic phosphodiesterase, invertebrate: 114970190; cGMP-dependent 3',5'-cyclic phosphodiesterase: 114971581; cAMP and cAMP-inhibited cGMP 3',5'-cyclic phosphodiesterase 10: 114948070, 114965599; cGMP-inhibited 3',5'-cyclic phosphodiesterase A: 114958464.
- GTP => P1,P4-Bis(5'-guanosyl) tetraphosphate. P1,P4-Bis(5'-guanosyl) tetraphosphate + H2O <=> GTP + GMP (R01232, EC 3.6.1.17). Catalysed by bis(5'-nucleosidyl)-tetraphosphatase: 114959385.
- P1,P3-Bis(5'-adenosyl) triphosphate => ADP. P1,P3-Bis(5'-adenosyl) triphosphate + H2O <=> ADP + AMP (R00187, EC 3.6.1.29). Catalysed by bis(5'-adenosyl)-triphosphatase: 114958076.
- ITP => IDP. ITP + H2O <=> IDP + Orthophosphate (R00719, EC 3.6.1.5). Catalysed by apyrase: 114969897, 114969898, 114976634.
- IDP <=> ITP. ATP + IDP <=> ADP + ITP (R00722, EC 2.7.4.6). Catalysed by nucleoside-diphosphate kinase: 114953545, 114957918, 114960342; adenylate/nucleoside-diphosphate kinase: 114959684.
- ITP => IMP. ITP + H2O <=> IMP + Diphosphate (R00720, EC 3.6.1.66). Catalysed by XTP/dITP diphosphohydrolase: 114969150.
- IDP => IMP. IDP + H2O <=> IMP + Orthophosphate (R00961, EC 3.6.1.5, 3.6.1.6, 3.6.1.64). Catalysed by apyrase: 114969897, 114969898, 114976634; ectonucleoside triphosphate diphosphohydrolase 5/6: 114957168; soluble calcium-activated nucleotidase 1: 114969551; ectonucleoside triphosphate diphosphohydrolase 4: 114961104; U8 snoRNA-decapping enzyme: 114976049.
- ADP-ribose => D-Ribose 5-phosphate. ADP-ribose + H2O <=> AMP + D-Ribose 5-phosphate (R01054, EC 3.6.1.13, 3.6.1.53). Catalysed by manganese-dependent ADP-ribose/CDP-alcohol diphosphatase: 114976828; ADP-ribose diphosphatase: 114958498.
- alpha-D-Ribose 1-phosphate <=> D-Ribose 5-phosphate (R01057, EC 5.4.2.2, 5.4.2.7). Catalysed by phosphoglucomutase: 114956006; phosphoglucomutase / phosphopentomutase: 114947548.
- P1,P4-Bis(5'-xanthosyl) tetraphosphate => XTP. P1,P4-Bis(5'-xanthosyl) tetraphosphate + H2O <=> XTP + Xanthosine 5'-phosphate (R02805, EC 3.6.1.17). Catalysed by bis(5'-nucleosidyl)-tetraphosphatase: 114959385.
- XTP => Xanthosine 5'-phosphate. XTP + H2O <=> Xanthosine 5'-phosphate + Diphosphate (R02720, EC 3.6.1.66). Catalysed by XTP/dITP diphosphohydrolase: 114969150.
- dIDP <=> dITP. ATP + dIDP <=> ADP + dITP (R03530, EC 2.7.4.6). Catalysed by nucleoside-diphosphate kinase: 114953545, 114957918, 114960342; adenylate/nucleoside-diphosphate kinase: 114959684.
- dITP => 2'-Deoxyinosine 5'-phosphate. dITP + H2O <=> 2'-Deoxyinosine 5'-phosphate + Diphosphate (R03531, EC 3.6.1.66). Catalysed by XTP/dITP diphosphohydrolase: 114969150.
- dIDP => 2'-Deoxyinosine 5'-phosphate. dIDP + H2O <=> 2'-Deoxyinosine 5'-phosphate + Orthophosphate (R10235, EC 3.6.1.64). Catalysed by U8 snoRNA-decapping enzyme: 114976049.
- Sulfate => Adenylyl sulfate. ATP + Sulfate <=> Diphosphate + Adenylyl sulfate (R00529, EC 2.7.7.4). Catalysed by 3'-phosphoadenosine 5'-phosphosulfate synthase: 114969178.
- Adenylyl sulfate => 3'-Phosphoadenylyl sulfate. ATP + Adenylyl sulfate <=> ADP + 3'-Phosphoadenylyl sulfate (R00509, EC 2.7.1.25). Catalysed by 3'-phosphoadenosine 5'-phosphosulfate synthase: 114969178.

[Modules complete in this genome]
- De novo purine biosynthesis, PRPP + glutamine => IMP (M00048)
- Adenine ribonucleotide biosynthesis, IMP => ADP,ATP (M00049)
- Guanine ribonucleotide biosynthesis, IMP => GDP,GTP (M00050)
- Deoxyribonucleotide biosynthesis, ADP/GDP/CDP/UDP => dATP/dGTP/dCTP/dUTP (M00053)
- PRPP biosynthesis, ribose-5P => PRPP (M00005)
- Guanine ribonucleotide degradation, GMP => Urate (M00959)
- Adenine ribonucleotide degradation, AMP => Urate (M00958)
